A KEGG organism pathway
Organism: Shewanella zhangzhouensis (Prokaryotes > Bacteria > other Gammaproteobacteria > Shewanella)
Genes are placed on KEGG's reference pathway by orthology. The organism may not use every step.

Reaction sequence 1
Step 1: L-Glutamate => L-Glutamyl-tRNA(Glu). tRNA(Glu) + L-Glutamate + ATP <=> L-Glutamyl-tRNA(Glu) + Diphosphate + AMP (R05578, EC 6.1.1.17). Catalysed by glutamyl-tRNA synthetase: gltX (K0H63_12365).
Step 2: L-Glutamyl-tRNA(Glu) => (S)-4-Amino-5-oxopentanoate. L-Glutamyl-tRNA(Glu) + NADPH + H+ <=> (S)-4-Amino-5-oxopentanoate + tRNA(Glu) + NADP+ (R04109, EC 1.2.1.70). Catalysed by glutamyl-tRNA reductase: hemA (K0H63_14220).
Step 3: (S)-4-Amino-5-oxopentanoate => 5-Aminolevulinate. 5-Aminolevulinate <=> (S)-4-Amino-5-oxopentanoate (R02272, EC 5.4.3.8). Catalysed by glutamate-1-semialdehyde 2,1-aminomutase: hemL (K0H63_04595), K0H63_07930.
Step 4: 5-Aminolevulinate => Porphobilinogen. 2 5-Aminolevulinate <=> Porphobilinogen + 2 H2O (R00036, EC 4.2.1.24). Catalysed by porphobilinogen synthase: hemB (K0H63_17555).
Step 5: Porphobilinogen => Hydroxymethylbilane. 4 Porphobilinogen + H2O <=> Hydroxymethylbilane + 4 Ammonia (R00084, EC 2.5.1.61). Catalysed by hydroxymethylbilane synthase: hemC (K0H63_17800).
Step 6: Hydroxymethylbilane => Uroporphyrinogen III. Hydroxymethylbilane <=> Uroporphyrinogen III + H2O (R03165, EC 4.2.1.75). Catalysed by uroporphyrinogen-III synthase: K0H63_17805.
Step 7: Uroporphyrinogen III => Coproporphyrinogen III. Uroporphyrinogen III <=> Coproporphyrinogen III + 4 CO2 (R03197, EC 4.1.1.37). Catalysed by uroporphyrinogen decarboxylase: hemE (K0H63_02075).
Step 8: Coproporphyrinogen III => Protoporphyrinogen IX. Coproporphyrinogen III + Oxygen <=> Protoporphyrinogen IX + 2 CO2 + 2 H2O (R03220, EC 1.3.3.3). Catalysed by coproporphyrinogen III oxidase: hemF (K0H63_00195). Alternatively: Coproporphyrinogen III + 2 S-Adenosyl-L-methionine <=> Protoporphyrinogen IX + 2 CO2 + 2 L-Methionine + 2 5'-Deoxyadenosine (R06895, EC 1.3.98.3). Catalysed by oxygen-independent coproporphyrinogen III oxidase: hemN (K0H63_00395).
Step 9: Protoporphyrinogen IX => Protoporphyrin. Protoporphyrinogen IX + 3 Quinone <=> Protoporphyrin + 3 Hydroquinone (R09489, EC 1.3.5.3). Catalysed by menaquinone-dependent protoporphyrinogen oxidase: hemG (K0H63_00125), hemG (K0H63_00135), hemG (K0H63_15860).
Step 10: Protoporphyrin => Heme. Protoporphyrin + Fe2+ <=> Heme + 2 H+ (R00310, EC 4.98.1.1). Catalysed by protoporphyrin/coproporphyrin ferrochelatase: hemH (K0H63_07120).

Reaction sequence 2
Step 1: Cob(II)yrinate a,c diamide => Adenosyl cobyrinate a,c diamide. 2 ATP + 2 Cob(II)yrinate a,c diamide + [Reduced NADPH---hemoprotein reductase] <=> 2 Triphosphate + 2 Adenosyl cobyrinate a,c diamide + [Oxidized NADPH---hemoprotein reductase] (R12184, EC 2.5.1.17). Catalysed by cob(I)alamin adenosyltransferase: cobO (K0H63_04220).
Step 2: Adenosyl cobyrinate a,c diamide => Adenosyl cobyrinate hexaamide. Adenosyl cobyrinate a,c diamide + 4 L-Glutamine + 4 ATP + 4 H2O <=> Adenosyl cobyrinate hexaamide + 4 L-Glutamate + 4 Orthophosphate + 4 ADP (R05225, EC 6.3.5.10). Catalysed by adenosylcobyric acid synthase: K0H63_04215.
Step 3: Adenosyl cobyrinate hexaamide => Adenosyl cobinamide. ATP + Adenosyl cobyrinate hexaamide + (R)-1-Aminopropan-2-ol <=> ADP + Orthophosphate + Adenosyl cobinamide (R07302, EC 6.3.1.10). Catalysed by adenosylcobinamide-phosphate synthase: K0H63_04670.
Step 4: Adenosyl cobinamide => Adenosyl cobinamide phosphate. Adenosyl cobinamide + ATP <=> Adenosyl cobinamide phosphate + ADP (R05221, EC 2.7.1.156). Catalysed by adenosylcobinamide kinase / adenosylcobinamide-phosphate guanylyltransferase: cobU (K0H63_04210). Alternatively: Adenosyl cobinamide + GTP <=> Adenosyl cobinamide phosphate + GDP (R06558, EC 2.7.1.156). Catalysed by adenosylcobinamide kinase / adenosylcobinamide-phosphate guanylyltransferase: cobU.
* Alternative to steps 3-4: Adenosyl cobyrinate hexaamide => Adenosyl cobinamide phosphate. Adenosyl cobyrinate hexaamide + D-1-Aminopropan-2-ol O-phosphate + ATP <=> Adenosyl cobinamide phosphate + ADP + Orthophosphate (R06529, EC 6.3.1.10). Catalysed by adenosylcobinamide-phosphate synthase: K0H63_04670.
Step 5: Adenosyl cobinamide phosphate => Adenosine-GDP-cobinamide. Adenosyl cobinamide phosphate + GTP <=> Adenosine-GDP-cobinamide + Diphosphate (R05222, EC 2.7.7.62). Catalysed by adenosylcobinamide kinase / adenosylcobinamide-phosphate guanylyltransferase: cobU.
Step 6: New starting compound: Dimethylbenzimidazole => N1-(5-Phospho-alpha-D-ribosyl)-5,6-dimethylbenzimidazole. Nicotinate D-ribonucleotide + Dimethylbenzimidazole <=> Nicotinate + N1-(5-Phospho-alpha-D-ribosyl)-5,6-dimethylbenzimidazole + H+ (R04148, EC 2.4.2.21). Catalysed by nicotinate-nucleotide--dimethylbenzimidazole phosphoribosyltransferase: cobT (K0H63_04200).
Step 7: N1-(5-Phospho-alpha-D-ribosyl)-5,6-dimethylbenzimidazole => alpha-Ribazole. N1-(5-Phospho-alpha-D-ribosyl)-5,6-dimethylbenzimidazole + H2O <=> alpha-Ribazole + Orthophosphate (R04594, EC 3.1.3.73). Catalysed by alpha-ribazole phosphatase: K0H63_04185.
Step 8: Adenosine-GDP-cobinamide + alpha-Ribazole => Cobamide coenzyme. Cobamide coenzyme + GMP <=> Adenosine-GDP-cobinamide + alpha-Ribazole (R05223, EC 2.7.8.26). Catalysed by adenosylcobinamide-GDP ribazoletransferase: K0H63_04205.

Reaction sequence 3 (genes listed for only part of it)
Step 1: L-Glutamyl-tRNA(Glu) => (S)-4-Amino-5-oxopentanoate. Reaction R04109 (hemA), as in step 2 of reaction sequence 1.
Step 2: (S)-4-Amino-5-oxopentanoate => 5-Aminolevulinate. Reaction R02272 (hemL, K0H63_07930), as in step 3 of reaction sequence 1.
Step 3: 5-Aminolevulinate => Porphobilinogen. Reaction R00036 (hemB), as in step 4 of reaction sequence 1.
Step 4: Porphobilinogen => Hydroxymethylbilane. Reaction R00084 (hemC), as in step 5 of reaction sequence 1.
Step 5: Hydroxymethylbilane => Uroporphyrinogen III. Reaction R03165 (K0H63_17805), as in step 6 of reaction sequence 1.
Step 6: Uroporphyrinogen III => Precorrin 2. 2 S-Adenosyl-L-methionine + Uroporphyrinogen III <=> 2 S-Adenosyl-L-homocysteine + Precorrin 2 (R03194, EC 2.1.1.107). Catalysed by uroporphyrin-III C-methyltransferase: cobA (K0H63_15905); uroporphyrin-III C-methyltransferase: K0H63_17810.
Step 7: Precorrin 2 => Sirohydrochlorin. Precorrin 2 + NAD+ <=> Sirohydrochlorin + NADH + H+ (R03947, EC 1.3.1.76). Catalysed by precorrin-2 dehydrogenase: K0H63_12200.
Step 8: Sirohydrochlorin => Siroheme. Reaction R02864. No gene is listed for this step.

Further reactions
* Coproporphyrin III => Fe-coproporphyrin III. Fe-coproporphyrin III + 2 H+ <=> Coproporphyrin III + Fe2+ (R11329, EC 4.99.1.9). Catalysed by protoporphyrin/coproporphyrin ferrochelatase: hemH.
* Cob(I)yrinate a,c diamide => Adenosyl cobyrinate a,c diamide. Cob(I)yrinate a,c diamide + ATP <=> Adenosyl cobyrinate a,c diamide + Triphosphate (R05220, EC 2.5.1.17). Catalysed by cob(I)alamin adenosyltransferase: cobO.
* Uroporphyrinogen I => Coproporphyrinogen I. Uroporphyrinogen I <=> Coproporphyrinogen I + 4 CO2 (R04972, EC 4.1.1.37). Catalysed by uroporphyrinogen decarboxylase: hemE.
* Fe2+ => Fe3+. Oxygen + 4 Fe2+ + 4 H+ <=> 4 Fe3+ + 2 H2O (R00078, EC 1.16.3.1). Catalysed by bacterioferritin: bfr (K0H63_14030), bfr (K0H63_14035).
* Heme => Heme O. Heme + H2O + trans,trans-Farnesyl diphosphate <=> Heme O + Diphosphate (R07411, EC 2.5.1.141). Catalysed by heme o synthase: cyoE (K0H63_19060).
* Heme O => Heme A. Heme O + H2O + 2 Acceptor <=> Heme A + 2 Reduced acceptor (R07412, EC 1.17.99.9). Catalysed by heme a synthase: K0H63_19055.
* Cob(I)alamin => Cobamide coenzyme. ATP + Cob(I)alamin <=> Triphosphate + Cobamide coenzyme (R01492, EC 2.5.1.17). Catalysed by cob(I)alamin adenosyltransferase: cobO.
* Cobinamide => Adenosyl cobinamide. ATP + Cobinamide <=> Triphosphate + Adenosyl cobinamide (R07268, EC 2.5.1.17). Catalysed by cob(I)alamin adenosyltransferase: cobO.

Name of this pathway: Porphyrin metabolism - Shewanella zhangzhouensis
KEGG pathway szh00860
Class: Metabolism > Metabolism of cofactors and vitamins

Porphyrins are a group of chemical compounds with the backbone ring structure consisting of four linked pyrrole units. Metal complexes of porphyrins, as well as those of corrinoids with the one-carbon shorter ring structure, play important biological roles. They include iron-containing heme, magnesium-containing chlorophyll, nickel-containing coenzyme F430 and cobalt-containing cobamide (such as vitamin B12 coenzyme) as shown in this map.

Modules complete in this genome
* Heme biosynthesis, plants and bacteria, glutamate => heme (M00121)
* Cobalamin biosynthesis, cobyrinate a,c-diamide => cobalamin (M00122)
